Organism: Thraustotheca clavata. Proteins placed by automatic annotation (unreviewed entries).

Member: ribonucleoside-diphosphate reductase (EC 1.17.4.1). Genes: THRCLA_00384 (A0A1W0ABF2)
  a 2'-deoxyribonucleoside 5'-diphosphate + [thioredoxin]-disulfide + H2O = a ribonucleoside 5'-diphosphate + [thioredoxin]-dithiol [RHEA:23252]

Pathway: DNA replication (genetic information processing) in Thraustotheca clavata.
